# Methane metabolism - Galbibacter sp. BG1
KEGG pathway gaa00680
Organism: Galbibacter sp. BG1 (Prokaryotes > Bacteria > Bacteroidota > Galbibacter)
Projected from a reference pathway through KEGG orthologs, so not all of it need apply to this organism.
Only part of this genome's gene assignments is listed here.
Class: Metabolism > Energy metabolism

Methane is metabolized principally by methanotrophs and methanogens in the global carbon cycle. Methanotrophs consume methane as the only source of carbon, while methanogens produce methane as a metabolic byproduct. Methylotrophs, which are microorganisms that can obtain energy for growth by oxidizing one-carbon compounds, such as methanol and methane, are situated between methanotrophs and methanogens. Methanogens can obtain energy for growth by converting a limited number of substrates to methane under anaerobic conditions. Three types of methanogenic pathways are known: CO2 to methane, methanol to methane, and acetate to methane. Methanogens use 2-mercaptoethanesulfonate (CoM; coenzyme M) as the terminal methyl carrier in methanogenesis and have four enzymes for CoM biosynthesis. Coenzyme B-Coenzyme M heterodisulfide reductase (Hdr), requiring for the final reaction steps of methanogenic pathway, is divided into two types: cytoplasmic HdrABC in most methanogens and membrane-bound HdrED in Methanosarcina species. In methanotrophs and methyltrophs methane is oxidized to form formaldehyde, which is at the diverging point for further oxidation to CO2 for energy source and assimilation for biosynthesis. There are three pathways that convert formaldehyde to C2 or C3 compounds: serine pathway, ribulose monophosphate pathway, and xylulose monophosphate pathway. The first two pathways are found in prokaryotes and the third is found in yeast. As a special case of methylotrophs, various amines can be used as carbon sources in trimethylamine metabolism.

## Serine biosynthesis, glycerate-3P => serine (module M00020, partly present)
1. 3-Phospho-D-glycerate => 3-Phosphonooxypyruvate. 3-Phospho-D-glycerate + NAD+ <=> 3-Phosphonooxypyruvate + NADH + H+ (R01513, EC 1.1.1.95). Catalysed by D-3-phosphoglycerate dehydrogenase / 2-oxoglutarate reductase: HX109_08040, HX109_14190.
2. 3-Phosphonooxypyruvate => O-Phospho-L-serine. O-Phospho-L-serine + 2-Oxoglutarate <=> 3-Phosphonooxypyruvate + L-Glutamate (R04173, EC 2.6.1.52). Catalysed by phosphoserine aminotransferase: serC (HX109_14185).
3. O-Phospho-L-serine => L-Serine. Reaction R00582.

## Formaldehyde assimilation, xylulose monophosphate pathway (module M00344, partly present)
1. Formaldehyde => Glycerone. Reaction R01440.
2. Glycerone => Glycerone phosphate. Reaction R01011.
3. Glycerone phosphate <=> D-Fructose 1,6-bisphosphate. D-Fructose 1,6-bisphosphate <=> Glycerone phosphate + D-Glyceraldehyde 3-phosphate (R01068, EC 4.1.2.13). Catalysed by fructose-bisphosphate aldolase, class II: fbaA (HX109_09915).
4. D-Fructose 1,6-bisphosphate => D-Fructose 6-phosphate. D-Fructose 1,6-bisphosphate + H2O <=> D-Fructose 6-phosphate + Orthophosphate (R00762, EC 3.1.3.11). Catalysed by fructose-1,6-bisphosphatase I: fbp (HX109_08075).

## Further reactions
- Glycine => L-Serine. 5,10-Methylenetetrahydrofolate + Glycine + H2O <=> Tetrahydrofolate + L-Serine (R00945, EC 2.1.2.1). Catalysed by glycine hydroxymethyltransferase: HX109_00160.
- 2-Phospho-D-glycerate <=> Phosphoenolpyruvate. 2-Phospho-D-glycerate <=> Phosphoenolpyruvate + H2O (R00658, EC 4.2.1.11). Catalysed by enolase 1/2/3: eno (HX109_02715).
- Phosphoenolpyruvate => Oxaloacetate. Orthophosphate + Oxaloacetate <=> H2O + Phosphoenolpyruvate + CO2 (R00345, EC 4.1.1.31). Catalysed by phosphoenolpyruvate carboxylase: HX109_13700.
- Oxaloacetate => (S)-Malate. (S)-Malate + NAD+ <=> Oxaloacetate + NADH + H+ (R00342, EC 1.1.1.37). Catalysed by malate dehydrogenase: mdh (HX109_11075).
- Acetate <=> Acetyl phosphate. ATP + Acetate <=> ADP + Acetyl phosphate (R00315, EC 2.7.2.1). Catalysed by acetate kinase: HX109_16095.
- Acetyl phosphate <=> Acetyl-CoA. Acetyl-CoA + Orthophosphate <=> CoA + Acetyl phosphate (R00230, EC 2.3.1.8). Catalysed by phosphate acetyltransferase: pta (HX109_16100).
- Acetate <=> Acetyl-CoA. ATP + Acetate + CoA <=> AMP + Diphosphate + Acetyl-CoA (R00235, EC 6.2.1.1). Catalysed by acetyl-CoA synthetase: acs (HX109_10225).
- (2R)-3-Sulfolactate => 3-Sulfopyruvate. (2R)-3-Sulfolactate + NAD+ <=> 3-Sulfopyruvate + NADH + H+ (R07136, EC 1.1.1.37). Catalysed by malate dehydrogenase: mdh.
- D-Fructose 6-phosphate => D-Fructose 1,6-bisphosphate. ATP + D-Fructose 6-phosphate <=> ADP + D-Fructose 1,6-bisphosphate (R00756, EC 2.7.1.11). Catalysed by 6-phosphofructokinase 1: pfkA (HX109_01505).
- L-Serine => 5,10-Methylenetetrahydromethanopterin. L-Serine + 5,6,7,8-Tetrahydromethanopterin <=> 5,10-Methylenetetrahydromethanopterin + Glycine + H2O (R09099, EC 2.1.2.1). Catalysed by glycine hydroxymethyltransferase: HX109_00160.
- 2-Phospho-D-glycerate <=> 3-Phospho-D-glycerate (R01518, EC 5.4.2.12). Catalysed by 2,3-bisphosphoglycerate-independent phosphoglycerate mutase: HX109_01085.
- Pyruvate => Phosphoenolpyruvate. ATP + Pyruvate + H2O <=> AMP + Phosphoenolpyruvate + Orthophosphate (R00199, EC 2.7.9.2). Catalysed by pyruvate, water dikinase: HX109_03775.
